# Lysosome - Tauraco erythrolophus (red-crested turaco)
KEGG pathway teo04142
Organism: Tauraco erythrolophus (red-crested turaco) (Eukaryotes > Animals > Birds > other Neoaves)
Genes are placed on KEGG's reference pathway by orthology. The organism may not use every step.
Only part of this genome's gene assignments is listed here.
Class: Cellular Processes > Transport and catabolism

Lysosomes are membrane-delimited organelles in animal cells serving as the cell's main digestive compartment to which all sorts of macromolecules are delivered for degradation. They contain more than 40 hydrolases in an acidic environment (pH of about 5). After synthesis in the ER, lysosomal enzymes are decorated with mannose-6-phosphate residues, which are recognized by mannose-6-phosphate receptors in the trans-Golgi network. They are packaged into clathrin-coated vesicles and are transported to late endosomes. Substances for digestion are acquired by the lysosomes via a series of processes including endocytosis, phagocytosis, and autophagy.

## Genes
LIPA (104370425): lysosomal acid lipase/cholesteryl ester hydrolase [K01052; EC 3.1.1.13]
104384131: putative lysosomal acid lipase/cholesteryl ester hydrolase [K01052; EC 3.1.1.13]
PPT1 (104369681): palmitoyl-protein thioesterase 1 [K01074; EC 3.1.2.22]
NAGPA (104375331): N-acetylglucosamine-1-phosphodiester alpha-N-acetylglucosaminidase [K01125; EC 3.1.4.45]
GALNS (104377077): LOW QUALITY PROTEIN: N-acetylgalactosamine-6-sulfatase-like [K01132; EC 3.1.6.4]
ARSA (104378915): arylsulfatase A [K01134; EC 3.1.6.8]
ARSB (104381606): arylsulfatase B [K01135; EC 3.1.6.12]
IDS (104373604): iduronate 2-sulfatase [K01136; EC 3.1.6.13]
GNS (104374487): N-acetylglucosamine-6-sulfatase [K01137; EC 3.1.6.14]
DNASE2B (104378014): deoxyribonuclease-2-beta [K01158; EC 3.1.22.1]
GLA (104379010): alpha-galactosidase A [K01189; EC 3.2.1.22]
MANBA (104383995): beta-mannosidase [K01192; EC 3.2.1.25]
GUSB (104369962): beta-glucuronidase [K01195; EC 3.2.1.31]
104369954: hyaluronidase-like [K01197; EC 3.2.1.35]
HYAL1 (104372816): hyaluronidase-1-like [K01197; EC 3.2.1.35]
HYAL2 (104381556): LOW QUALITY PROTEIN: hyaluronidase-2-like [K01197; EC 3.2.1.35]
HYAL4 (104382314): LOW QUALITY PROTEIN: hyaluronidase-4-like [K01197; EC 3.2.1.35]
SPAM1 (104383479): LOW QUALITY PROTEIN: hyaluronidase PH-20 [K01197; EC 3.2.1.35]
GBA1 (104380047): glucosylceramidase [K01201; EC 3.2.1.45]
GALC (104373252): galactocerebrosidase [K01202; EC 3.2.1.46]
NAGA (104383723): alpha-N-acetylgalactosaminidase [K01204; EC 3.2.1.49]
FUCA2 (104376582): plasma alpha-L-fucosidase [K01206; EC 3.2.1.51]
FUCA1 (104384202): tissue alpha-L-fucosidase [K01206; EC 3.2.1.51]
IDUA (104374179): alpha-L-iduronidase [K01217; EC 3.2.1.76]
CTSC (104376003): dipeptidyl peptidase 1 [K01275; EC 3.4.14.1]
TPP1 (104376113): LOW QUALITY PROTEIN: tripeptidyl-peptidase 1 [K01279; EC 3.4.14.9]
104376191: mast cell protease 3-like [K01319; EC 3.4.21.20]
104384648: cathepsin G-like [K01319; EC 3.4.21.20]
CTSB (104380897): cathepsin B [K01363; EC 3.4.22.1]
104374993: cathepsin K-like [K01365; EC 3.4.22.15]
CTSL (104380738): cathepsin L1 [K01365; EC 3.4.22.15]
CTSH (104378620): pro-cathepsin H [K01366; EC 3.4.22.16]
CTSS (104373475): cathepsin S [K01368; EC 3.4.22.27]
LGMN (104376970): legumain [K01369; EC 3.4.22.34]
104382293: LOW QUALITY PROTEIN: cathepsin K-like [K01371; EC 3.4.22.38]
CTSO (104371738): cathepsin O [K01374; EC 3.4.22.42]
CTSD (104381609): cathepsin D [K01379; EC 3.4.23.5]
CTSE (104372448): cathepsin E [K01382; EC 3.4.23.34]
104382090: cathepsin E-A-like [K01382; EC 3.4.23.34]
AGA (104378635): N(4)-(beta-N-acetylglucosaminyl)-L-asparaginase [K01444; EC 3.5.1.26]
SGSH (104376157): LOW QUALITY PROTEIN: N-sulphoglucosamine sulphohydrolase [K01565; EC 3.10.1.1]
ATP6V1H (104379127): V-type H+-transporting ATPase subunit H [K02144]
ATP6V1A (104371937): V-type proton ATPase catalytic subunit A [K02145; EC 7.1.2.2]
ATP6V0D1 (104372548): V-type proton ATPase subunit d 1 [K02146]
ATP6V1B1 (104377544): LOW QUALITY PROTEIN: V-type proton ATPase subunit B-like [K02147]
ATP6V1B2 (104378703): V-type proton ATPase subunit B, brain isoform [K02147]
ATP6V1C2 (104376729): V-type H+-transporting ATPase subunit C [K02148]
ATP6V1C1 (104382169): V-type H+-transporting ATPase subunit C [K02148]
ATP6V1D (104381952): V-type H+-transporting ATPase subunit D [K02149]
ATP6V1E1 (104370845): V-type H+-transporting ATPase subunit E [K02150]
ATP6V0E1 (104372790): V-type H+-transporting ATPase subunit e [K02153]
ATP6V0A1 (104370506): V-type proton ATPase 116 kDa subunit a isoform 1 isoform X1 [K02154]
ATP6V0A2 (104375610): V-type proton ATPase 116 kDa subunit a isoform 2 [K02154]
TCIRG1 (104375761): V-type proton ATPase 116 kDa subunit a isoform 3 [K02154]
ATP6V0A4 (104375902): V-type proton ATPase 116 kDa subunit a isoform 4 [K02154]
ATP6V0C (104371379): V-type H+-transporting ATPase 16kDa proteolipid subunit [K02155]
ATP6V0B (104372464): V-type H+-transporting ATPase 21kDa proteolipid subunit [K03661]
104378072: uncharacterized protein LOC104378072 [K03662]
LAMTOR3 (104370955): ragulator complex protein LAMTOR3 [K04370]
CLTA (104371265): clathrin light chain A [K04644]
CLTB (104383558): clathrin light chain B [K04645]
CLTC (104374121): clathrin heavy chain 1 isoform X1 [K04646]
CLTCL1 (104379769): LOW QUALITY PROTEIN: clathrin heavy chain 1-like [K04646]
MCOLN2 (104374643): mucolipin-2 [K04993]
MCOLN3 (104376920): mucolipin-3 [K04994]
CLCN7 (104381548): H(+)\/Cl(-) exchange transporter 7 [K05016]
TLR3 (104379164): toll-like receptor 3 [K05401]
TLR7 (104382966): toll-like receptor 7 [K05404]
ABCA5 (104374311): ATP-binding cassette sub-family A member 5 [K05648]
ABCB9 (104376465): ATP-binding cassette sub-family B member 9 [K05656]
PLA2G15 (104373141): LOW QUALITY PROTEIN: group XV phospholipase A2-like [K06129; EC 3.1.1.5]
LAMP2 (104373059): lysosome-associated membrane glycoprotein 2 [K06528]
LAMP1 (104381522): lysosome-associated membrane glycoprotein 1 [K06528]
CD164 (104381181): CD164 antigen [K06546]
LAMP3 (104383255): lysosome-associated membrane glycoprotein 3-like [K06562]
IGF2R (104384579): cation-independent mannose-6-phosphate receptor [K06564]
MTOR (104376584): serine/threonine-protein kinase mTOR [K07203; EC 2.7.11.1]
RAB7A (104382980): ras-related protein Rab-7a [K07897; EC 3.6.5.2]
ARL8B (104379683): ADP-ribosylation factor-like protein 8B-A [K07955]
ARL8A (104380742): ADP-ribosylation factor-like protein 8A [K07955]
104383308: ADP-ribosylation factor-like protein 8B [K07955]
SLC2A6 (104373502): solute carrier family 2, facilitated glucose transporter member 6 [K08144]
GNPTAB (104383885): N-acetylglucosamine-1-phosphotransferase subunits alpha/beta [K08239; EC 2.7.8.17]
MLST8 (104369780): target of rapamycin complex subunit LST8 [K08266]
BLOC1S4 (104370832): biogenesis of lysosome-related organelles complex 1 subunit 4 [K08366]
STX17 (104383314): syntaxin-17 [K08491]
SNAP29 (104370022): synaptosomal-associated protein 29 [K08509]
VAMP7 (104372419): vesicle-associated membrane protein 7 isoform X1 [K08515]
CTSZ (104370755): cathepsin Z [K08568; EC 3.4.18.1]
MITF (104382859): microphthalmia-associated transcription factor isoform X1 [K09455]
GNPTG (104370228): N-acetylglucosamine-1-phosphate transferase, gamma subunit [K10087]
M6PR (104370198): cation-dependent mannose-6-phosphate receptor [K10089]
HGSNAT (104370413): heparan-alpha-glucosaminide N-acetyltransferase [K10532; EC 2.3.1.78]
TELO2 (104379253): telomere length regulation protein TEL2 homolog [K11137]
AP2A2 (104373009): AP-2 complex subunit alpha-2 [K11824]
AP2M1 (104373558): AP-2 complex subunit mu isoform X1 [K11826]
SLC17A5 (104376022): sialin [K12301]
ENTPD4 (104377745): ectonucleoside triphosphate diphosphohydrolase 4 [K12305; EC 3.6.1.6]
MFSD8 (104370619): major facilitator superfamily domain-containing protein 8 [K12307]
GLB1 (104380631): beta-galactosidase [K12309; EC 3.2.1.23]
CTBS (104377241): di-N-acetylchitobiase [K12310; EC 3.2.1.-]
104384471: LOW QUALITY PROTEIN: lysosomal alpha-glucosidase-like [K12316; EC 3.2.1.20]
SLC11A1 (104380077): natural resistance-associated macrophage protein 1 [K12347]
ASAH1 (104379550): acid ceramidase [K12348; EC 3.5.1.23]
CLN6 (104373760): ceroid-lipofuscinosis neuronal protein 6 [K12359]
CLN8 (104370964): LOW QUALITY PROTEIN: protein CLN8 [K12360]
HEXB (104370142): beta-hexosaminidase subunit beta [K12373; EC 3.2.1.52]
HEXA (104377824): beta-hexosaminidase subunit alpha [K12373; EC 3.2.1.52]
PSAP (104375283): prosaposin [K12382]
GM2A (104370583): ganglioside GM2 activator [K12383]
NPC1 (104380208): Niemann-Pick C1 protein [K12385]
CTNS (104376119): cystinosin [K12386]
LAPTM5 (104376266): lysosomal-associated transmembrane protein [K12387]
LAPTM4B (104379800): lysosomal-associated transmembrane protein [K12387]
LAPTM4A (104381947): lysosomal-associated transmembrane protein [K12387]
CLN5 (104369811): ceroid-lipofuscinosis neuronal protein 5 [K12390]
AP1G1 (104374649): AP-1 complex subunit gamma-1 isoform X1 [K12391]
AP1B1 (104381570): AP-1 complex subunit beta-1 [K12392]
AP1S2 (104382749): AP-1 complex subunit sigma-2 isoform X1 [K12394]
AP1S3 (104377215): AP-1 complex subunit sigma-3 [K12395]
AP3D1 (104382463): AP-3 complex subunit delta-1 [K12396]
AP3B2 (104381857): AP-3 complex subunit beta-2 [K12397]
AP3M2 (104379528): AP-3 complex subunit mu-2 [K12398]
AP3M1 (104380151): LOW QUALITY PROTEIN: AP-3 complex subunit mu-1 [K12398]
AP3S1 (104374788): AP-3 complex subunit sigma-1 [K12399]
AP4E1 (104380542): AP-4 complex subunit epsilon-1 [K12400]
AP4B1 (104384512): AP-4 complex subunit beta-1 [K12401]
AP4S1 (104374515): AP-4 complex subunit sigma-1 [K12403]
GGA3 (104376493): ADP-ribosylation factor-binding protein GGA3 [K12404]
GGA1 (104377225): ADP-ribosylation factor-binding protein GGA1 isoform X1 [K12404]
GGA2 (104383555): ADP-ribosylation factor-binding protein GGA2 [K12404]
NPC2 (104371202): epididymal secretory protein E1 [K13443]
SUMF1 (104384610): sulfatase-modifying factor 1 [K13444; EC 1.8.3.7]
TPCN2 (104373393): two pore calcium channel protein 2 [K14077]
SLC36A1 (104381561): LOW QUALITY PROTEIN: proton-coupled amino acid transporter 1 [K14209]
ACP2 (104379745): lysosomal acid phosphatase [K14410; EC 3.1.3.2]
SLC15A4 (104383205): solute carrier family 15 member 4 [K14638]
SLC38A9 (104382725): putative sodium-coupled neutral amino acid transporter 9 [K14995]
SLC29A1 (104374731): equilibrative nucleoside transporter 1 [K15014]
SLC29A3 (104383286): equilibrative nucleoside transporter 3 [K15014]
TFEB (104372467): LOW QUALITY PROTEIN: transcription factor EB [K15590]
104374783: Ras-related GTP-binding protein A/B [K16185]
RRAGD (104372317): Ras-related GTP-binding protein C/D [K16186]
RRAGC (104382035): Ras-related GTP-binding protein C/D [K16186]
BLOC1S2 (104370903): biogenesis of lysosome-related organelles complex 1 subunit 2 [K16750]
TPCN1 (104383611): two pore calcium channel protein 1 [K16896]
VPS26B (104370908): vacuolar protein sorting-associated protein 26B [K18466]
VPS26A (104370937): vacuolar protein sorting-associated protein 26A [K18466]
104370838: vacuolar protein sorting-associated protein 29-like [K18467]
VPS29 (104379906): vacuolar protein sorting-associated protein 29 [K18467]
VPS35 (104377287): vacuolar protein sorting-associated protein 35 [K18468]
AP5Z1 (104379299): AP-5 complex subunit zeta-1 [K19025]
ZFYVE26 (104373301): zinc finger FYVE domain-containing protein 26 [K19027]
LITAF (104370842): lipopolysaccharide-induced tumor necrosis factor-alpha factor [K19363]
VPS13C (104371610): LOW QUALITY PROTEIN: vacuolar protein sorting-associated protein 13C [K19525]
VPS13A (104379221): vacuolar protein sorting-associated protein 13A [K19525]
SNAPIN (104375402): SNARE-associated protein Snapin [K20002]
OSBPL2 (104370350): oxysterol-binding protein-related protein 2 isoform X1 [K20174]
OSBPL1A (104378852): oxysterol-binding protein-related protein 1 [K20174]
VPS11 (104369690): vacuolar protein sorting-associated protein 11 homolog [K20179]
VPS18 (104380877): vacuolar protein sorting-associated protein 18 homolog [K20181]
VPS33A (104372843): vacuolar protein sorting-associated protein 33A [K20182]
VPS39 (104375116): vam6\/Vps39-like protein [K20183]
VPS41 (104380561): vacuolar protein sorting-associated protein 41 homolog [K20184]
BLOC1S5 (104384442): biogenesis of lysosome-related organelles complex 1 subunit 5 [K20187]
BLOC1S6 (104371212): biogenesis of lysosome-related organelles complex 1 subunit 6 [K20188]
DTNBP1 (104377854): dysbindin-like [K20189]
DTNBP1 (104384567): dysbindin [K20189]
DEPTOR (104374541): DEP domain-containing mTOR-interacting protein [K20402]
104374833: DEP domain-containing mTOR-interacting protein-like [K20402]
TTI1 (104374405): LOW QUALITY PROTEIN: TELO2-interacting protein 1 homolog [K20403]
OSBPL3 (104373703): oxysterol-binding protein-related protein 3 isoform X1 [K20463]
OSBPL6 (104379775): oxysterol-binding protein-related protein 6 [K20463]
OSBPL5 (104371813): LOW QUALITY PROTEIN: oxysterol-binding protein-related protein 5-like [K20464]
KXD1 (104369608): kxDL motif-containing protein 1 [K20818]
BORCS5 (104372244): loss of heterozygosity 12 chromosomal region 1 protein [K20819]
BORCS8 (104378971): protein MEF2BNB isoform X1 [K20822]
FIG4 (104378745): phosphatidylinositol 3,5-bisphosphate 5-phosphatase [K22913; EC 3.1.3.-]
PLEKHM1 (104381207): pleckstrin homology domain-containing family M member 1 [K23282]
OSTM1 (104378195): osteopetrosis-associated transmembrane protein 1 [K23863]
DMXL2 (104380049): dmX-like protein 2 isoform X1 [K24155]
DMXL1 (104382949): dmX-like protein 1 [K24155]
ROGDI (104380577): protein rogdi [K24628]
TMEM175 (104369941): transmembrane protein 175 [K24915]
NCOA7 (104371511): nuclear receptor coactivator 7 isoform X1 [K25442]
GPR155 (104369762): integral membrane protein GPR155 [K28455]
LAMP5 (104373387): lysosome-associated membrane glycoprotein 5 [K28774]
